Organism: Bacillus thuringiensis serovar kurstaki HD73, genome GCF_000338755.1 (Bacilli); 13 of 16 orthologous groups of one pathway present.

- GltA, Citrate synthase (COG0372; EC 2.3.3.16): HD73_RS13080 (WP_001987369.1, 373 aa), HD73_RS24350 (WP_002101388.1, 382 aa)
  oxaloacetate + acetyl-CoA + H2O = citrate + CoA + H(+)
- AcnA, Aconitase A (COG1048; EC 4.2.1.3): HD73_RS19375 (WP_000238558.1, 907 aa)
  citrate = D-threo-isocitrate
- Icd, Isocitrate dehydrogenase (COG0538; EC 1.1.1.42): HD73_RS24345 (WP_000206898.1, 430 aa)
  D-threo-isocitrate + NADP(+) = 2-oxoglutarate + CO2 + NADPH
- LeuB, Isocitrate dehydrogenase (COG0473; EC 1.1.1.42): HD73_RS08470 (WP_000415384.1, 354 aa)
  D-threo-isocitrate + NADP(+) = 2-oxoglutarate + CO2 + NADPH
- SucA, 2-oxoglutarate dehydrogenase complex, dehydrogenase (E1) component (COG0567; EC 1.2.4.2): HD73_RS07740 (WP_000197134.1, 955 aa)
  N(6)-[(R)-lipoyl]-L-lysyl-[protein] + 2-oxoglutarate + H(+) = N(6)-[(R)-S(8)-succinyldihydrolipoyl]-L-lysyl-[protein] + CO2
- SucD, Succinyl-CoA synthetase, alpha subunit (COG0074; EC 6.2.1.5): HD73_RS20480 (WP_000115178.1, 300 aa)
  succinate + ATP + CoA = succinyl-CoA + ADP + phosphate
- SucC, Succinyl-CoA synthetase, beta subunit (COG0045; EC 6.2.1.5): HD73_RS20485 (WP_001020791.1, 386 aa)
  succinate + ATP + CoA = succinyl-CoA + ADP + phosphate
- SdhA, Succinate dehydrogenase, flavoprotein subunit (COG1053; EC 1.3.5.1): HD73_RS23950 (WP_000676750.1, 597 aa)
  a quinone + succinate = fumarate + a quinol
- SdhB/FrdB, Succinate dehydrogenase, Fe-S protein subunit (COG0479; EC 1.3.5.1): HD73_RS23945 (WP_001291824.1, 253 aa)
  a quinone + succinate = fumarate + a quinol
- TtdA, Fumarate hydratase class I, N-terminal domain (COG1951; EC 4.2.1.2): HD73_RS02995 (WP_000413520.1, 506 aa)
  (S)-malate = fumarate + H2O
- FumA, Fumarate hydratase class I, C-terminal domain (COG1838; EC 4.2.1.2): HD73_RS02995 (WP_000413520.1, 506 aa)
  (S)-malate = fumarate + H2O
- FumC, Fumarase hydratase, class II (COG0114; EC 4.2.1.2): HD73_RS10050 (WP_000456608.1, 462 aa)
  (S)-malate = fumarate + H2O
- Mdh, Malate dehydrogenase (COG0039; EC 1.1.1.37): HD73_RS10705 (WP_000715321.1, 314 aa), HD73_RS24340 (WP_000153232.1, 312 aa), HD73_RS25815 (WP_000715351.1, 314 aa), HD73_RS26785 (WP_003285697.1, 367 aa)
  (S)-malate + NAD(+) = oxaloacetate + NADH + H(+)
Not found in this genome: AcnB (COG1049), IcdM (COG2838), AllD (COG2055)

Pathway or system: TCA cycle.
